AMP biosynthesis via de novo pathway in Gemmobacter aquatilis

Class: Purine metabolism. Proteins placed by automatic annotation (unreviewed entries).

Sub-pathway: AMP from IMP
Step 1 of 2: adenylosuccinate synthase (EC 6.3.4.4). Genes: purA (SAMN04488103_107176, A0A1H8J801)
  IMP + L-aspartate + GTP = N(6)-(1,2-dicarboxyethyl)-AMP + GDP + phosphate + 2 H(+) [RHEA:15753]
Step 2 of 2: adenylosuccinate lyase (EC 4.3.2.2). Genes: SAMN04488103_102323 (A0A1H8BYA3)
  (2S)-2-[5-amino-1-(5-phospho-beta-D-ribosyl)imidazole-4-carboxamido]succinate = 5-amino-1-(5-phospho-beta-D-ribosyl)imidazole-4-carboxamide + fumarate [RHEA:23920]
  N(6)-(1,2-dicarboxyethyl)-AMP = fumarate + AMP [RHEA:16853]
